XMP biosynthesis via de novo pathway in Exophiala xenobiotica

Class: Purine metabolism. Proteins placed by automatic annotation (unreviewed entries).

Sub-pathway: XMP from IMP
Step 1 of 1: IMP dehydrogenase (EC 1.1.1.205). Genes: PV05_07641 (A0A0D2CYY6)
  IMP + NAD(+) + H2O = XMP + NADH + H(+) [RHEA:11708]
